# RNA processing > messenger ribonucleoparticle (mRNP) export > TREX/THO mRNP trafficking complex > regulatory mRNA export factor (SDE5)

Organism: Eragrostis curvula
Source: MapMan bin assignment (PLAZA 5.0)

Genes assigned to this bin (3):
- EJB05_51475
- EJB05_32681
- EJB05_20600

Identifier: 16.10.1.5
Parent bin: RNA processing > messenger ribonucleoparticle (mRNP) export > TREX/THO mRNP trafficking complex
